7,8-dihydroneopterin triphosphate biosynthesis in Tengunoibacter tsumagoiensis

Class: Cofactor biosynthesis. Proteins placed by automatic annotation (unreviewed entries).

Sub-pathway: 7,8-dihydroneopterin triphosphate from GTP
Step 1 of 1: GTP cyclohydrolase I (EC 3.5.4.16). Genes: folE1 (KTT_59250, A0A402AAJ8)
  GTP + H2O = 7,8-dihydroneopterin 3'-triphosphate + formate + H(+) [RHEA:17473]
